EMBL GEMs Isobaculum melis DSM 13760: Inorganic Ion Transport and Metabolism
Organism: Isobaculum melis DSM 13760
16 reactions and 9 genes.
The model file names no subsystems; reactions are grouped by the subsystem or pathway that their identifiers have in BiGG, VMH, KEGG or MetaCyc, so a group may be only a fragment of its pathway.

- Cadmium [periplasm] -> Cadmium [cytosol]. Cadmium (+2) transport in via permease (no H+), no gene assigned.
- H+ [cytosol] + 2 Chloride [periplasm] -> 2 Chloride [cytosol] + H+ [periplasm]. Chloride transport out via proton antiport (2:1) (periplasm), encoded by WP_092651026.1.
- Enterochelin + UDPglucose -> H+ + UDP + Enterobactin monoglycosylated in the cytosol. Glycosyl transferase, no gene assigned.
- UDPglucose + Enterobactin monoglycosylated -> H+ + UDP + Salmochelin-S4 in the cytosol. Glycosyl transferase, no gene assigned.
- ATP [cytosol] + H2O [cytosol] + Fe2+ [periplasm] -> ADP [cytosol] + Fe2+ [cytosol] + H+ [cytosol] + Phosphate [cytosol]. Iron (II) transport via ABC system (periplasm), encoded by WP_092652663.1.
- ATP [cytosol] + H2O [cytosol] + Magnesium [periplasm] -> ADP [cytosol] + H+ [cytosol] + Magnesium [cytosol] + Phosphate [cytosol]. Magnesium (Mg+2) ABC transporter (ubtake, periplasm) (EC 3.6.3.2), encoded by WP_092649697.1 or WP_092651357.1 or WP_092652931.1.
- Ammonium [periplasm] <-> Ammonium [cytosol]. Ammonia reversible transport (periplasm), spontaneous (no gene).
- ATP [cytosol] + H2O [cytosol] + Phosphate [periplasm] -> ADP [cytosol] + H+ [cytosol] + 2 Phosphate [cytosol]. Phosphate transport via ABC system (uptake, periplasm) (EC 3.6.3.27), no gene assigned.
- ATP [cytosol] + H2O [cytosol] + Salmochelin-S4-Fe-III [periplasm] -> ADP [cytosol] + H+ [cytosol] + Phosphate [cytosol] + Salmochelin-S4-Fe-III [cytosol]. Salmochelin S4 Fe III transport via ABC system periplasm, no gene assigned.
- FADH2 + 2 Salmochelin-S4-Fe-III -> FAD + 2 Fe2+ + 2 H+ + 2 Salmochelin-S4 in the cytosol. Salmochelin S4 Fe III reduction Fe III unloading, no gene assigned.
- H+ [periplasm] + Salmochelin-S4 [periplasm] -> H+ [cytosol] + Salmochelin-S4 [extracellular space]. Salmochelin S4 transport secretion periplasm, no gene assigned.
- ATP [cytosol] + H2O [cytosol] + Potassium [periplasm] -> ADP [cytosol] + H+ [cytosol] + Potassium [cytosol] + Phosphate [cytosol]. Potassium ABC transporter (periplasm) (EC 3.6.3.12), encoded by WP_092652908.1 and WP_092652910.1 and WP_092652912.1.
- Potassium [cytosol] + H+ [periplasm] -> H+ [cytosol] + Potassium [periplasm]. Potassium transport out via proton antiport (periplasm), no gene assigned.
- H+ [periplasm] + Potassium [periplasm] -> H+ [cytosol] + Potassium [cytosol]. Potassium transport in via proton symport (periplasm), encoded by WP_092651972.1.
- ATP [cytosol] + H2O [cytosol] + Nickel [cytosol] -> ADP [cytosol] + H+ [cytosol] + Phosphate [cytosol] + Nickel [periplasm]. Nickle (Ni+2) ABC transporter (periplasm) (EC 3.6.3.24), no gene assigned.
- ATP [cytosol] + H2O [cytosol] + Nickel [periplasm] -> ADP [cytosol] + H+ [cytosol] + Nickel [cytosol] + Phosphate [cytosol]. Nickel transport via ABC system (uptake, periplasm) (EC 3.6.3.24), encoded by WP_092651357.1.

Genes: WP_092651026.1, WP_092652663.1, WP_092652908.1, WP_092652910.1, WP_092652912.1, WP_092651972.1, WP_092649697.1, WP_092651357.1, WP_092652931.1